ZNF354A: predicted functional interactions
Reactome functional interaction network. Organism: Homo sapiens.

- ZNF354A has a predicted functional interaction (classifier score) with BNC2 (0.93), H1-4 (0.89), REXO4 (0.91), SCRT1 (0.89), VEZF1 (0.89), ZBTB24 (0.89), ZBTB48 (0.89), ZFP62 (0.89), ZNF14 (0.94), ZNF142 (0.89), ZNF18 (0.93), ZNF19 (0.93), ZNF2 (0.89), ZNF20 (0.89), ZNF22 (0.89), ZNF232 (0.93), ZNF25 (0.93), ZNF28 (0.93), ZNF30 (0.93), ZNF331 (0.93), ZNF354B (0.90), ZNF354C (0.90), ZNF37A (0.93), ZNF382 (0.93), ZNF397 (0.93), ZNF433 (0.88), ZNF44 (0.89), ZNF441 (0.89), ZNF442 (0.89), ZNF443 (0.89), ZNF444 (0.93), ZNF45 (0.93), ZNF467 (0.96), ZNF517 (0.89), ZNF558 (0.90), ZNF563 (0.89), ZNF57 (0.89), ZNF668 (0.96), ZNF696 (0.89), ZNF700 (0.89), ZNF709 (0.89), ZNF71 (0.96), ZNF791 (0.89), ZNF799 (0.89), ZNF800 (0.89), ZNF823 (0.89), ZNF83 (0.93), ZNF879 (0.89), ZNF99 (0.93), ZSCAN4 (0.93), ZSCAN5A (0.89), ZXDB (0.89).